Lycopene biosynthesis in Chlamydomonas schloesseri

Class: Carotenoid biosynthesis. Proteins placed by automatic annotation (unreviewed entries).

Member: 15-cis-phytoene desaturase (EC 1.3.5.5). Genes: HYH02_002744 (A0A835WU02)
  2 a plastoquinone + 15-cis-phytoene = 9,9',15-tri-cis-zeta-carotene + 2 a plastoquinol [RHEA:30287]
Member: 9,9'-di-cis-zeta-carotene desaturase (EC 1.3.5.6). Genes: HYH02_004802 (A0A835WMM4)
  9,9'-di-cis-zeta-carotene + 2 a quinone = 7,7',9,9'-tetra-cis-lycopene + 2 a quinol [RHEA:30955]
Member: prolycopene isomerase (EC 5.2.1.13). Genes: HYH02_003687 (A0A836B9M8)
  7,7',9,9'-tetra-cis-lycopene = all-trans-lycopene [RHEA:30971]
